# protein > synthesis > ribosomal protein > eukaryotic > 60S subunit > unknown;protein > synthesis > ribosomal protein > eukaryotic > 60S subunit

Organism: Chlamydomonas reinhardtii
Source: MapMan bin assignment (MapMan 3, JGI v5.5)

protein > synthesis > ribosomal protein > eukaryotic > 60S subunit > unknown;protein > synthesis > ribosomal protein > eukaryotic > 60S subunit > P1 (1):
CHLRE_17g738300v5

Parent bin: protein > synthesis > ribosomal protein > eukaryotic > 60S subunit > unknown;protein > synthesis > ribosomal protein > eukaryotic
Child terms with annotated genes: protein > synthesis > ribosomal protein > eukaryotic > 60S subunit > unknown;protein > synthesis > ribosomal protein > eukaryotic > 60S subunit > P1 (1)
